A KEGG organism pathway
Organism: Methanospirillum hungatei (Prokaryotes > Archaea > Methanobacteriota > Methanospirillum)
Genes are placed on KEGG's reference pathway by orthology. The organism may not use every step.

Reaction sequence 1:
1) IMP => N6-(1,2-Dicarboxyethyl)-AMP. GTP + IMP + L-Aspartate <=> GDP + Orthophosphate + N6-(1,2-Dicarboxyethyl)-AMP (R01135, EC 6.3.4.4). Catalysed by adenylosuccinate synthase: Mhun_2319.
2) N6-(1,2-Dicarboxyethyl)-AMP => AMP. N6-(1,2-Dicarboxyethyl)-AMP <=> Fumarate + AMP (R01083, EC 4.3.2.2). Catalysed by adenylosuccinate lyase: Mhun_0824.
3) AMP <=> ADP. ATP + AMP <=> 2 ADP (R00127, EC 2.7.4.3). Catalysed by adenylate kinase: Mhun_2229; adenylate kinase: Mhun_2524.
4) ADP <=> ATP. ATP + NDP <=> ADP + Nucleoside triphosphate (R00331, EC 2.7.4.6). Catalysed by nucleoside-diphosphate kinase: Mhun_1604.

Reaction sequence 2 (genes listed for only part of it):
1) 5-Phospho-alpha-D-ribose 1-diphosphate + L-Glutamine => 5-Phosphoribosylamine. 5-Phosphoribosylamine + Diphosphate + L-Glutamate <=> L-Glutamine + 5-Phospho-alpha-D-ribose 1-diphosphate + H2O (R01072, EC 2.4.2.14). Catalysed by amidophosphoribosyltransferase: Mhun_3061.
2) 5-Phosphoribosylamine => 5'-Phosphoribosylglycinamide. ATP + 5-Phosphoribosylamine + Glycine <=> ADP + Orthophosphate + 5'-Phosphoribosylglycinamide (R04144, EC 6.3.4.13). Catalysed by phosphoribosylamine---glycine ligase: Mhun_1112.
3) 5'-Phosphoribosylglycinamide => 5'-Phosphoribosyl-N-formylglycinamide. 10-Formyltetrahydrofolate + 5'-Phosphoribosylglycinamide <=> Tetrahydrofolate + 5'-Phosphoribosyl-N-formylglycinamide (R04325, EC 2.1.2.2). Catalysed by phosphoribosylglycinamide formyltransferase 1: Mhun_3012.
4) 5'-Phosphoribosyl-N-formylglycinamide => 2-(Formamido)-N1-(5'-phosphoribosyl)acetamidine. ATP + 5'-Phosphoribosyl-N-formylglycinamide + L-Glutamine + H2O <=> ADP + Orthophosphate + 2-(Formamido)-N1-(5'-phosphoribosyl)acetamidine + L-Glutamate (R04463, EC 6.3.5.3). Catalysed by phosphoribosylformylglycinamidine synthase subunit PurQ / glutaminase: Mhun_1062; phosphoribosylformylglycinamidine synthase subunit PurSL: Mhun_1061.
5) 2-(Formamido)-N1-(5'-phosphoribosyl)acetamidine => Aminoimidazole ribotide. ATP + 2-(Formamido)-N1-(5'-phosphoribosyl)acetamidine <=> ADP + Orthophosphate + Aminoimidazole ribotide (R04208, EC 6.3.3.1). Catalysed by phosphoribosylformylglycinamidine cyclo-ligase: Mhun_3055.
6) Aminoimidazole ribotide => 5-Carboxyamino-1-(5-phospho-D-ribosyl)imidazole. Reaction R07404. No gene is listed for this step.
7) 5-Carboxyamino-1-(5-phospho-D-ribosyl)imidazole <=> 1-(5-Phospho-D-ribosyl)-5-amino-4-imidazolecarboxylate (R07405, EC 5.4.99.18). Catalysed by 5-(carboxyamino)imidazole ribonucleotide mutase: Mhun_2474.
8) 1-(5-Phospho-D-ribosyl)-5-amino-4-imidazolecarboxylate <=> 1-(5'-Phosphoribosyl)-5-amino-4-(N-succinocarboxamide)-imidazole. Reaction R04591. No gene is listed for this step.
9) 1-(5'-Phosphoribosyl)-5-amino-4-(N-succinocarboxamide)-imidazole <=> 1-(5'-Phosphoribosyl)-5-amino-4-imidazolecarboxamide. 1-(5'-Phosphoribosyl)-5-amino-4-(N-succinocarboxamide)-imidazole <=> Fumarate + 1-(5'-Phosphoribosyl)-5-amino-4-imidazolecarboxamide (R04559, EC 4.3.2.2). Catalysed by adenylosuccinate lyase: Mhun_0824.
10) 1-(5'-Phosphoribosyl)-5-amino-4-imidazolecarboxamide => 1-(5'-Phosphoribosyl)-5-formamido-4-imidazolecarboxamide. 10-Formyltetrahydrofolate + 1-(5'-Phosphoribosyl)-5-amino-4-imidazolecarboxamide <=> Tetrahydrofolate + 1-(5'-Phosphoribosyl)-5-formamido-4-imidazolecarboxamide (R04560, EC 2.1.2.3). Catalysed by phosphoribosylaminoimidazolecarboxamide formyltransferase / IMP cyclohydrolase: Mhun_3032.
11) 1-(5'-Phosphoribosyl)-5-formamido-4-imidazolecarboxamide <=> IMP. IMP + H2O <=> 1-(5'-Phosphoribosyl)-5-formamido-4-imidazolecarboxamide (R01127, EC 3.5.4.10). Catalysed by phosphoribosylaminoimidazolecarboxamide formyltransferase / IMP cyclohydrolase: Mhun_3032.

Reaction sequence 3 (genes listed for only part of it):
1) IMP => Xanthosine 5'-phosphate. IMP + NAD+ + H2O <=> Xanthosine 5'-phosphate + NADH + H+ (R01130, EC 1.1.1.205). Catalysed by IMP dehydrogenase: Mhun_2632.
2) Xanthosine 5'-phosphate => GMP. ATP + Xanthosine 5'-phosphate + Ammonia <=> AMP + Diphosphate + GMP (R01230, EC 6.3.5.2). Catalysed by GMP synthase (glutamine-hydrolysing): Mhun_1588, Mhun_2527. Alternatively: ATP + Xanthosine 5'-phosphate + L-Glutamine + H2O <=> AMP + Diphosphate + GMP + L-Glutamate (R01231, EC 6.3.5.2). Catalysed by GMP synthase (glutamine-hydrolysing): Mhun_1588, Mhun_2527.
3) GMP <=> GDP. Reaction R00332. No gene is listed for this step.
4) GDP <=> GTP. ATP + GDP <=> ADP + GTP (R00330, EC 2.7.4.6). Catalysed by nucleoside-diphosphate kinase: Mhun_1604.

Further reactions:
  IMP => Inosine. IMP + H2O <=> Inosine + Orthophosphate (R01126, EC 3.1.3.5). Catalysed by 5'-nucleotidase: Mhun_2724; 5'/3'-nucleotidase: Mhun_0570.
  AMP => Adenosine. AMP + H2O <=> Adenosine + Orthophosphate (R00183, EC 3.1.3.5). Catalysed by 5'-nucleotidase: Mhun_2724; 5'/3'-nucleotidase: Mhun_0570.
  Adenosine => Inosine. Adenosine + H2O <=> Inosine + Ammonia (R01560, EC 3.5.4.4). Catalysed by adenosine deaminase: Mhun_1678.
  GMP => Guanosine. GMP + H2O <=> Guanosine + Orthophosphate (R01227, EC 3.1.3.5). Catalysed by 5'-nucleotidase: Mhun_2724; 5'/3'-nucleotidase: Mhun_0570.
  D-Ribose 5-phosphate => 5-Phospho-alpha-D-ribose 1-diphosphate. ATP + D-Ribose 5-phosphate <=> AMP + 5-Phospho-alpha-D-ribose 1-diphosphate (R01049, EC 2.7.6.1). Catalysed by ribose-phosphate pyrophosphokinase: Mhun_0975.
  1-(5'-Phosphoribosyl)-5-amino-4-imidazolecarboxamide <=> 5-Amino-4-imidazolecarboxyamide. 1-(5'-Phosphoribosyl)-5-amino-4-imidazolecarboxamide + Diphosphate <=> 5-Amino-4-imidazolecarboxyamide + 5-Phospho-alpha-D-ribose 1-diphosphate (R04378, EC 2.4.2.7). Catalysed by adenine phosphoribosyltransferase: Mhun_2612.
  dAMP <=> dADP. ATP + dAMP <=> ADP + dADP (R01547, EC 2.7.4.3). Catalysed by adenylate kinase: Mhun_2229; adenylate kinase: Mhun_2524.
  dADP <=> dATP. ATP + dADP <=> ADP + dATP (R01137, EC 2.7.4.6). Catalysed by nucleoside-diphosphate kinase: Mhun_1604.
  dAMP <=> Deoxyadenosine. dAMP + H2O <=> Deoxyadenosine + Orthophosphate (R02088, EC 3.1.3.5). Catalysed by 5'-nucleotidase: Mhun_2724; 5'/3'-nucleotidase: Mhun_0570.
  Deoxyadenosine => Deoxyinosine. Deoxyadenosine + H2O <=> Deoxyinosine + Ammonia (R02556, EC 3.5.4.4). Catalysed by adenosine deaminase: Mhun_1678.
  AMP <=> Adenine. AMP + Diphosphate <=> Adenine + 5-Phospho-alpha-D-ribose 1-diphosphate (R00190, EC 2.4.2.7). Catalysed by adenine phosphoribosyltransferase: Mhun_2612.
  AMP => Adenine. AMP + Orthophosphate <=> Adenine + D-Ribose 1,5-bisphosphate (R10836, EC 2.4.2.57). Catalysed by AMP phosphorylase: Mhun_2262.
  Inosine <=> IMP. ATP + Inosine <=> ADP + IMP (R01131, EC 2.7.1.73). Catalysed by nucleoside kinase: Mhun_0077.
  Xanthosine 5'-phosphate => Xanthosine. Xanthosine 5'-phosphate + H2O <=> Xanthosine + Orthophosphate (R02719, EC 3.1.3.5). Catalysed by 5'-nucleotidase: Mhun_2724; 5'/3'-nucleotidase: Mhun_0570.
  ATP => ADP. ATP + H2O <=> ADP + Orthophosphate (R00086, EC 3.6.1.15). Catalysed by nucleoside-triphosphatase: Mhun_2012.
  ATP => 3',5'-Cyclic AMP. ATP <=> 3',5'-Cyclic AMP + Diphosphate (R00089, EC 4.6.1.1). Catalysed by adenylate cyclase, class 2: Mhun_1167.
  ATP => dATP. ATP + Formate <=> dATP + CO2 + H2O (R11634, EC 1.1.98.6). Catalysed by ribonucleoside-triphosphate reductase (formate): Mhun_2811.
  GMP <=> Guanosine. ATP + Guanosine <=> ADP + GMP (R01228, EC 2.7.1.73). Catalysed by nucleoside kinase: Mhun_0077.
  dGDP <=> dGTP. ATP + dGDP <=> ADP + dGTP (R01857, EC 2.7.4.6). Catalysed by nucleoside-diphosphate kinase: Mhun_1604.
  dGTP => dGMP. dGTP + H2O <=> dGMP + Diphosphate (R01855, EC 3.6.1.-). Catalysed by XTP/dITP diphosphohydrolase: Mhun_2869.
  dGMP <=> Deoxyguanosine. dGMP + H2O <=> Deoxyguanosine + Orthophosphate (R01968, EC 3.1.3.5). Catalysed by 5'-nucleotidase: Mhun_2724; 5'/3'-nucleotidase: Mhun_0570.
  N6-Succino-2-amino-2'-deoxyadenylate => dZMP. N6-Succino-2-amino-2'-deoxyadenylate <=> dZMP + Fumarate (R12851, EC 4.3.2.2). Catalysed by adenylosuccinate lyase: Mhun_0824.
  dZDP => dZTP. dZDP + ATP <=> dZTP + ADP (R12853, EC 2.7.4.6). Catalysed by nucleoside-diphosphate kinase: Mhun_1604.
  Guanosine 3'-diphosphate 5'-triphosphate <=> Guanosine 3',5'-bis(diphosphate). Guanosine 3'-diphosphate 5'-triphosphate + H2O <=> Guanosine 3',5'-bis(diphosphate) + Orthophosphate (R03409, EC 3.6.1.11, 3.6.1.40). Catalysed by exopolyphosphatase / guanosine-5'-triphosphate,3'-diphosphate pyrophosphatase: Mhun_2990.
  GTP => 3',5'-Cyclic GMP. GTP <=> 3',5'-Cyclic GMP + Diphosphate (R00434, EC 4.6.1.1). Catalysed by adenylate cyclase, class 2: Mhun_1167.
  GTP => dGTP. GTP + Formate <=> dGTP + CO2 + H2O (R11633, EC 1.1.98.6). Catalysed by ribonucleoside-triphosphate reductase (formate): Mhun_2811.
  IDP <=> ITP. ATP + IDP <=> ADP + ITP (R00722, EC 2.7.4.6). Catalysed by nucleoside-diphosphate kinase: Mhun_1604.
  ITP => IMP. ITP + H2O <=> IMP + Diphosphate (R00720, EC 3.6.1.66). Catalysed by XTP/dITP diphosphohydrolase: Mhun_2869.
  ADP-ribose => D-Ribose 5-phosphate. ADP-ribose + H2O <=> AMP + D-Ribose 5-phosphate (R01054, EC 3.6.1.13, 3.6.1.-). Catalysed by ADP-ribose diphosphatase: Mhun_2834.
  alpha-D-Ribose 1-phosphate <=> D-Ribose 5-phosphate (R01057, EC 5.4.2.2). Catalysed by phosphomannomutase / phosphoglucomutase: Mhun_1197.
  XTP => Xanthosine 5'-phosphate. XTP + H2O <=> Xanthosine 5'-phosphate + Diphosphate (R02720, EC 3.6.1.66). Catalysed by XTP/dITP diphosphohydrolase: Mhun_2869.
  dIDP <=> dITP. ATP + dIDP <=> ADP + dITP (R03530, EC 2.7.4.6). Catalysed by nucleoside-diphosphate kinase: Mhun_1604.
  dITP => 2'-Deoxyinosine 5'-phosphate. dITP + H2O <=> 2'-Deoxyinosine 5'-phosphate + Diphosphate (R03531, EC 3.6.1.66). Catalysed by XTP/dITP diphosphohydrolase: Mhun_2869.
  3'-AMP => Adenosine. 3'-AMP + H2O <=> Adenosine + Orthophosphate (R01562, EC 3.1.3.6). Catalysed by 5'/3'-nucleotidase: Mhun_0570.
  Guanosine 3'-phosphate => Guanosine. Guanosine 3'-phosphate + H2O <=> Guanosine + Orthophosphate (R02148, EC 3.1.3.6). Catalysed by 5'/3'-nucleotidase: Mhun_0570.

This pathway is Purine metabolism - Methanospirillum hungatei.
KEGG pathway mhu00230
Class: Metabolism > Nucleotide metabolism

Modules complete in this genome:
  Adenine ribonucleotide biosynthesis, IMP => ADP,ATP (M00049)
  PRPP biosynthesis, ribose-5P => PRPP (M00005)
  Pentose bisphosphate pathway (nucleoside degradation), archaea, nucleoside/NMP => 3-PGA/glycerone phosphate (M00968)
